KBase model GCF_000023725.1: Fructose and mannose metabolism
Organism: Flavobacteriaceae bacterium 3519-10
3 reactions and 5 genes.
The model file names no subsystems; reactions are grouped by the subsystem or pathway that their identifiers have in BiGG, VMH, KEGG or MetaCyc, so a group may be only a fragment of its pathway.

1. D-Fructose 1-phosphate D-glyceraldehyde-3-phosphate-lyase, EC 4.1.2.13
   D-fructose-1-phosphate ⇌ Glycerone-phosphate + D-Glyceraldehyde  (cytosol)
   Genes: FIC_RS12310

2. D-Mannose 6-phosphate 1,6-phosphomutase, EC 5.4.2.8
   D-mannose-6-phosphate ⇌ D-Mannose1-phosphate  (cytosol)
   Genes: FIC_RS12465 and FIC_RS07150

3. GDP:D-mannose-1-phosphate guanylyltransferase, EC 2.7.7.22
   GDP + D-Mannose1-phosphate ⇌ Phosphate + GDP-mannose  (cytosol)
   Genes: FIC_RS12430 and FIC_RS10620